Cellulose biosynthesis

Organism: Pistacia vera
Source: Plant Reactome R-PVE-1119314; GO: cellulose biosynthetic process (GO:0030244)

Inferred computationally, by protein orthology, from the curated rice pathway; names of forms and residue numbers follow that pathway's proteins.

Parent pathway: Carbohydrate metabolism

Steps:

(1) Cellulose synthase (UDP-forming)
Reaction: UDP-Glc [cytosol] + (1,4-beta-D-glucan) [plant-type cell wall] => UDP [cytosol] + (1,4-beta-D-glucan) [plant-type cell wall]
Catalyst: cellulose synthase [plasma membrane], cellulose synthase (UDP-forming) activity (EC 2.4.1.12)
Where:
  UDP-Glc = UDP-alpha-D-glucose(2-)
  cellulose synthase = any of LOC116145021, EVM0030665, Homologues of CSLD5 - cellulose synthase-like protein D5 (LOC_OS06G22980.1), EVM0027351, LOC116146822, LOC116132241, LOC116127267
  Homologues of CSLD5 - cellulose synthase-like protein D5 (LOC_OS06G22980.1) = any of LOC116140677, LOC116108958

Members (8): EVM0027351, EVM0030665, LOC116108958, LOC116127267, LOC116132241, LOC116140677, LOC116145021, LOC116146822